Lipopolysaccharide biosynthesis in Kaistella carnis

Class: Bacterial outer membrane biogenesis. Proteins placed by automatic annotation (unreviewed entries).

Member: 3-deoxy-8-phosphooctulonate synthase (EC 2.5.1.55). Genes: EIB73_02860 (A0A3G8XID2)
  D-arabinose 5-phosphate + phosphoenolpyruvate + H2O = 3-deoxy-alpha-D-manno-2-octulosonate-8-phosphate + phosphate [RHEA:14053]
